L-isoleucine biosynthesis in Ilumatobacter fluminis

Class: Amino-acid biosynthesis. Proteins placed by automatic annotation (unreviewed entries).

Sub-pathway: 2-oxobutanoate from L-threonine
Step 1 of 1: threonine ammonia-lyase (EC 4.3.1.19). Genes: ilvA (BDK89_2948, A0A4R7I2A5)
  L-threonine = 2-oxobutanoate + NH4(+) [RHEA:22108]

Sub-pathway: 2-oxobutanoate from pyruvate
Step 1 of 3: (R)-citramalate synthase (EC 2.3.3.21). Genes: BDK89_2480 (A0A4R7I1X8)
  pyruvate + acetyl-CoA + H2O = (3R)-citramalate + CoA + H(+) [RHEA:19045]

Sub-pathway: L-isoleucine from 2-oxobutanoate
Step 1 of 4: acetolactate synthase (EC 2.2.1.6). Genes: BDK89_3306 (A0A4R7I2K3), BDK89_3307 (A0A4R7I4R3)
  2 pyruvate + H(+) = (2S)-2-acetolactate + CO2 [RHEA:25249]
Step 2 of 4: ketol-acid reductoisomerase (NADP(+)) (EC 1.1.1.86); ketol-acid reductoisomerase [NAD(P)(+)] (EC 1.1.1.383). Genes: ilvC (BDK89_3305, A0A4R7I379)
  (2R)-2,3-dihydroxy-3-methylbutanoate + NADP(+) = (2S)-2-acetolactate + NADPH + H(+) [RHEA:22068]
  (2R,3R)-2,3-dihydroxy-3-methylpentanoate + NADP(+) = (S)-2-ethyl-2-hydroxy-3-oxobutanoate + NADPH + H(+) [RHEA:13493]
Step 3 of 4: dihydroxy-acid dehydratase (EC 4.2.1.9). Genes: ilvD (BDK89_3317, A0A4R7I4S0)
  (2R,3R)-2,3-dihydroxy-3-methylpentanoate = (S)-3-methyl-2-oxopentanoate + H2O [RHEA:27694]
  (2R)-2,3-dihydroxy-3-methylbutanoate = 3-methyl-2-oxobutanoate + H2O [RHEA:24809]
Step 4 of 4: branched-chain-amino-acid transaminase (EC 2.6.1.42). Genes: ilvE (BDK89_2501, A0A4R7I143)
  L-isoleucine + 2-oxoglutarate = (S)-3-methyl-2-oxopentanoate + L-glutamate [RHEA:24801]
  L-leucine + 2-oxoglutarate = 4-methyl-2-oxopentanoate + L-glutamate [RHEA:18321]
  L-valine + 2-oxoglutarate = 3-methyl-2-oxobutanoate + L-glutamate [RHEA:24813]
